Starch biosynthesis in Oryza rufipogon

Class: Glycan biosynthesis. Proteins placed by automatic annotation (unreviewed entries).

Member: glucose-1-phosphate adenylyltransferase (EC 2.7.7.27). Genes: ORUFI01G26560 (A0A0E0MZN1), ORUFI03G34620 (A0A0E0P0Y0), ORUFI05G29020 (A0A0E0PRQ1), ORUFI07G08660 (A0A0E0Q638), ORUFI08G13010 (A0A0E0QHR7), ORUFI09G05050 (A0A0E0QPD6), ORUFI11G06120 (A0A0E0R5F9)
  alpha-D-glucose 1-phosphate + ATP + H(+) = ADP-alpha-D-glucose + diphosphate [RHEA:12120]
Member: NDP-glucose--starch glucosyltransferase (EC 2.4.1.242). Genes: Waxy (A8QXG7), ORUFI06G02030 (A0A0E0PT23), ORUFI07G11630 (A0A0E0Q750)
  an NDP-alpha-D-glucose + [(1->4)-alpha-D-glucosyl](n) = [(1->4)-alpha-D-glucosyl](n+1) + a ribonucleoside 5'-diphosphate + H(+) [RHEA:15873]
Member: starch synthase (EC 2.4.1.21). Genes: ORUFI01G32260 (A0A0E0N1S7), ORUFI02G33990 (A0A0E0NKW7), ORUFI02G38160 (A0A0E0NMI4), ORUFI04G27570 (A0A0E0PEB2), ORUFI05G25430 (A0A0E0PQE1), ORUFI06G04040 (A0A0E0PTU8), ORUFI06G08580 (A0A0E0PVF4), ORUFI08G05900 (A0A0E0QFB5), ORUFI10G11670 (A0A0E0QZJ4)
  [(1->4)-alpha-D-glucosyl](n) + ADP-alpha-D-glucose = [(1->4)-alpha-D-glucosyl](n+1) + ADP + H(+) [RHEA:18189]
Other members. Genes: ORUFI02G19870 (A0A0E0NFS6), ORUFI04G12870 (A0A0E0P8S8), ORUFI06G15440 (A0A0E0PXR6), ORUFI06G29940 (A0A0E0Q2U7)
